Organism: Orenia marismortui. Proteins placed by automatic annotation (unreviewed entries).

Sub-pathway: UDP-alpha-D-glucuronate from UDP-alpha-D-glucose
Step 1 of 1: UDP-glucose 6-dehydrogenase (EC 1.1.1.22). Genes: C7959_101158 (A0A4R8HQJ7)
  UDP-alpha-D-glucose + 2 NAD(+) + H2O = UDP-alpha-D-glucuronate + 2 NADH + 3 H(+) [RHEA:23596]

Pathway: UDP-alpha-D-glucuronate biosynthesis (nucleotide-sugar biosynthesis) in Orenia marismortui.
